One subsystem of 2759694.3 (emmamglass/bacterialvaginosis_interactions), a genome-scale metabolic model of Gardnerella massiliensis: 3 reactions and 3 genes.
The model file names no subsystems; reactions are grouped by the subsystem or pathway that their identifiers have in BiGG, VMH, KEGG or MetaCyc, so a group may be only a fragment of its pathway.
The model names genes by KEGG entries, such as tjr:TherJR_0688. These are probably homologs, not this organism's own genes.

1. Reduced Ferredoxin:Acetylene Oxidoreductase (Atp-Hydrolysing), EC 1.18.6.1
   Ethyne + H2O + ATP + H+ + Reducedferredoxin <-> Ethylene + ADP + Phosphate + Oxidizedferredoxin  (cytosol)
   Genes: tjr:TherJR_0688 or mdv:C5Q96_04625

2. cis-3-Chloro-2-propene-1-ol:NAD+ oxidoreductase, EC 1.1.1.1
   cis-3-Chloro-2-propene-1-ol + NAD <-> cis-3-Chloroallyl aldehyde + NADH + H+  (cytosol)
   Genes: gva:HMPREF0424_0254

3. rxn04782, EC 4.1.1.-
   H+ + 3-Oxopropanoate <-> CO2 + Acetaldehyde  (cytosol)

Genes: tjr:TherJR_0688, mdv:C5Q96_04625, gva:HMPREF0424_0254

Subsystem: Chloroalkane and chloroalkene degradation